Burkholderia multivorans P1Bm2011b

Carbohydrate-active enzymes of this genome, by CAZy family (locus or protein name [GenBank protein]).
Taxonomy ID: 87883
Lineage: cellular organisms; Bacteria; Pseudomonadati; Pseudomonadota; Betaproteobacteria; Burkholderiales; Burkholderiaceae; Burkholderia; Burkholderia cepacia complex
Glycoside Hydrolases (GH) in 38 proteins; GlycosylTransferases (GT) in 66 proteins; Carbohydrate Esterases (CE) in 4 proteins; Carbohydrate-Binding Modules (CBM) in 10 proteins

GH2
  G0D88_21675 [QSL50889.1]
GH3
  G0D88_05080 (NagZ) [QSL47679.1]
  G0D88_21750 [QSL50901.1]
GH8
  G0D88_06390 (BcsZ) [QSL47917.1]
GH13
  G0D88_28695 (TreY) [QSL52289.1]
  G0D88_28670 (TreS) [QSL52284.1]
GH15
  G0D88_11355 [QSL48832.1]
  G0D88_28600 [QSL52270.1]
GH23
  G0D88_14785 [QSL49487.1]
  G0D88_04130 [QSL47502.1]
  G0D88_17785 [QSL50164.1]
  G0D88_27010 [QSL51985.1]
GH23+CBM50+CBM50
  G0D88_05835 [QSL47819.1]
GH24
  G0D88_22980 [QSL51125.1]
GH28
  G0D88_16050 [QSL49847.1]
  G0D88_27455 [QSL52062.1]
GH37
  G0D88_18855 (TreA) [QSL50364.1]
GH42
  G0D88_15930 [QSL49823.1]
GH73
  G0D88_14700 (FlgJ) [QSL49470.1]
GH77
  G0D88_28690 (MalQ) [QSL52288.1]
GH87
  G0D88_21695 [QSL50892.1]
GH102
  G0D88_02160 [QSL47143.1]
GH103
  G0D88_04665 (MltB) [QSL47602.1]
GH104
  G0D88_09930 [QSL48567.1]
GH176
  G0D88_18620 [QSL50320.1]
GHnc
  G0D88_00290 [QSL46801.1]
  G0D88_06325 [QSL47904.1]
  G0D88_18955 [QSL50382.1]
  G0D88_20695 [QSL50709.1]
  G0D88_00960 [QSL46929.1]
  G0D88_08855 (MltG) [QSL48372.1]
GHnc+GH13
  G0D88_28665 [QSL52283.1]
GT1
  G0D88_24645 [QSL51438.1]
GT2
  G0D88_03865 [QSL47451.1]
  G0D88_06415 (BcsA) [QSL47922.1]
  G0D88_16220 [QSL49879.1]
  G0D88_11275 [QSL48816.1]
  G0D88_03815 (fragment) [QSL47442.1]
  G0D88_15605 [QSL49644.1]
  G0D88_03780 [QSL47437.1]
  G0D88_11280 [QSL48817.1]
  G0D88_08690 [QSL48340.1]
  G0D88_22185 (PgaC) [QSL50981.1]
  G0D88_21825 [QSL50915.1]
  G0D88_28915 [QSL52333.1]
  G0D88_24180 [QSL51352.1]
  G0D88_28890 [QSL52328.1]
GT2+GH26
  G0D88_18990 [QSL50389.1]
GT2+GT2
  G0D88_03785 [QSL49707.1]
GT4
  G0D88_05260 [QSL47708.1]
  G0D88_03860 [QSL47450.1]
  G0D88_00780 [QSL46894.1]
  G0D88_08815 [QSL48365.1]
  G0D88_11090 [QSL48780.1]
  G0D88_21715 [QSL50896.1]
  G0D88_28870 [QSL52324.1]
  G0D88_24160 [QSL51348.1]
  G0D88_21700 [QSL50893.1]
  G0D88_24165 [QSL51349.1]
  G0D88_28905 [QSL52331.1]
  G0D88_21705 [QSL50894.1]
GT4+GT2
  G0D88_03810 [QSL49708.1]
  G0D88_03800 [QSL47440.1]
GT4+GT4
  G0D88_23070 [QSL51141.1]
GT9
  G0D88_12830 (WaaF) [QSL49116.1]
  G0D88_03880 (WaaC) [QSL47454.1]
  G0D88_11290 [QSL48819.1]
  G0D88_04300 (WaaC) [QSL47534.1]
  G0D88_28435 [QSL52242.1]
  G0D88_28925 [QSL52335.1]
  G0D88_28445 [QSL52244.1]
  G0D88_28910 [QSL52332.1]
GT19
  G0D88_09430 (LpxB) [QSL48482.1]
GT20
  G0D88_05250 (OtsA) [QSL47706.1]
  G0D88_11665 (OtsA) [QSL48889.1]
  G0D88_20680 (OtsA) [QSL50706.1]
GT21
  G0D88_05320 [QSL47720.1]
GT28
  G0D88_02290 (MurG) [QSL47162.1]
GT30
  G0D88_03890 [QSL47456.1]
GT41
  G0D88_00725 [QSL46883.1]
GT51
  G0D88_01485 [QSL47022.1]
  G0D88_02565 (MtgA) [QSL47210.1]
  G0D88_09160 [QSL48429.1]
  G0D88_16625 [QSL49952.1]
  G0D88_17520 [QSL50115.1]
  G0D88_20215 (PbpC) [QSL51795.1]
  G0D88_21045 [QSL50772.1]
GT83
  G0D88_08675 [QSL48337.1]
GT104
  G0D88_05095 (EarP) [QSL47682.1]
GT119
  G0D88_02285 (FtsW) [QSL47161.1]
  G0D88_15225 (RodA) [QSL49574.1]
GT121
  G0D88_15600 [QSL49777.1]
  G0D88_11285 [QSL48818.1]
GTnc
  G0D88_15595 [QSL49643.1]
  G0D88_28440 [QSL52243.1]
  G0D88_24175 [QSL51351.1]
CE4
  G0D88_09240 (PuuE) [QSL48445.1]
CE4+GH153
  G0D88_22180 (PgaB) [QSL50980.1]
CE9
  G0D88_13695 (NagA) [QSL49278.1]
CE11
  G0D88_02325 [QSL49691.1]
CBM32
  G0D88_17960 [QSL50196.1]
CBM48+GH13
  G0D88_28680 (GlgX) [QSL52286.1]
  G0D88_28685 (TreZ) [QSL52287.1]
CBM50
  G0D88_08485 [QSL48301.1]
  G0D88_06050 [QSL47856.1]
  G0D88_08790 (LysM) [QSL48360.1]
  G0D88_23390 [QSL51203.1]
  G0D88_20005 [QSL50580.1]
CBMnc+GH13
  G0D88_28675 (GlgB) [QSL52285.1]